Organism: Mimulus guttatus
Source: PlantRegMap (part 2 of 2)
Method: promoter scan with the factor's binding motif, no further support

Genes with the motif in their promoter, continued:
Migut.F01182 Migut.C00097 Migut.L00086 Migut.A01186 Migut.C00378 Migut.G00907 Migut.C00116 Migut.K01479 Migut.N03375 Migut.L01802 Migut.D00147 Migut.N01010 Migut.N02340 Migut.N01933 Migut.B00778 Migut.B01734 Migut.N01768 Migut.N02712 Migut.E00870 Migut.C00509 Migut.N02235 Migut.C00100 Migut.C00154 Migut.L00606 Migut.M01422
Migut.N02739 Migut.B01593 Migut.N02862 Migut.H01098 Migut.B01483 Migut.J00630 Migut.O00965 Migut.N03051 Migut.O00232 Migut.C00119 Migut.E00664 Migut.N01537 Migut.E00732 Migut.N00768 Migut.B01763 Migut.D01887 Migut.J01021 Migut.C00739 Migut.N01183 Migut.M01540 Migut.K00920 Migut.E01136 Migut.H02048 Migut.H01240 Migut.B00306
Migut.D01562 Migut.H00281 Migut.F01529 Migut.F01293 Migut.N00432 Migut.C01075 Migut.L00038 Migut.K00326 Migut.N01835 Migut.J01065 Migut.D00348 Migut.N00938 Migut.A00711 Migut.G00738 Migut.L01728 Migut.I00454 Migut.D02441 Migut.H00266 Migut.J00479 Migut.H00661 Migut.M00873 Migut.C00713 Migut.D00440 Migut.L01535 Migut.O00737
Migut.M01314 Migut.H00807 Migut.M00290 Migut.I00781 Migut.L01407 Migut.D01193 Migut.A00861 Migut.F00087 Migut.D02568 Migut.A01227 Migut.N00032 Migut.F01638 Migut.A00268 Migut.L00703 Migut.L01818 Migut.N02311 Migut.H02328 Migut.M00577 Migut.K00685 Migut.E00079 Migut.F00004 Migut.C00880 Migut.I00525 Migut.K00905 Migut.I01113
Migut.H02355 Migut.I00006 Migut.H01745 Migut.E01100 Migut.C01188 Migut.H01328 Migut.A00629 Migut.M01515 Migut.B01692 Migut.A01210 Migut.D02522 Migut.F01871 Migut.L00636 Migut.B00988 Migut.D01072 Migut.I00648 Migut.A01197 Migut.K00862 Migut.B01575 Migut.N01800 Migut.F00028 Migut.F01144 Migut.F00282 Migut.N00428 Migut.A00262
Migut.N00509 Migut.N02757 Migut.M00678 Migut.H02077 Migut.D00310 Migut.C00834 Migut.N02022 Migut.M00699 Migut.N00362 Migut.G01249 Migut.M00305 Migut.M00550 Migut.E01614 Migut.B00761 Migut.N02879 Migut.B00081 Migut.H02524 Migut.F01623 Migut.O00316 Migut.K01040 Migut.G00790 Migut.L00179 Migut.G00403 Migut.J01598 Migut.D01875
Migut.N00018 Migut.K01347 Migut.D00558 Migut.C01394 Migut.M00983 Migut.B00620 Migut.F00017 Migut.H00487 Migut.F01960 Migut.B01143 Migut.L00562 Migut.J01470 Migut.N00651 Migut.K01496 Migut.D01932 Migut.C01399 Migut.B01923 Migut.H00780 Migut.L00322 Migut.O00907 Migut.B01308 Migut.B00419 Migut.G00622 Migut.J01793 Migut.H01186
Migut.N00230 Migut.E00808 Migut.N00470 Migut.J01716 Migut.L01373 Migut.M00626 Migut.I00681 Migut.D02299 Migut.C00126 Migut.B01262 Migut.K00104 Migut.L00074 Migut.O00699 Migut.I00865 Migut.I00936 Migut.A01219 Migut.F00255 Migut.J01003 Migut.J00584 Migut.G01296 Migut.J01467 Migut.B00210 Migut.G00450 Migut.L00838 Migut.F00588
Migut.O00859 Migut.A01215 Migut.J01286 Migut.N01719 Migut.H00037 Migut.K01259 Migut.H01654 Migut.G00286 Migut.M00396 Migut.C00401 Migut.H00797 Migut.L00413 Migut.K01101 Migut.N01294 Migut.D02374 Migut.F00043 Migut.H01159 Migut.K00510 Migut.N00377 Migut.N00263 Migut.I00425 Migut.G01116 Migut.I00662 Migut.N00322 Migut.J00997
Migut.A00980 Migut.D02406 Migut.C00079 Migut.H01674 Migut.J01866 Migut.D01946 Migut.E00600 Migut.N03000 Migut.C00273 Migut.D01207 Migut.J00445 Migut.H00576 Migut.B01582 Migut.K00312 Migut.O00202 Migut.D00597 Migut.H00080 Migut.H01558 Migut.M00257 Migut.D01549 Migut.M00551 Migut.A00017 Migut.K01167 Migut.O00700 Migut.M01575
Migut.G00791 Migut.N00566 Migut.N02288 Migut.H02357 Migut.J01852 Migut.D01288 Migut.N01078 Migut.F01278 Migut.H01402 Migut.B01753 Migut.N00415 Migut.E01727 Migut.G00481 Migut.C00693 Migut.B01171 Migut.M01948 Migut.N00670 Migut.N01038 Migut.M01174 Migut.E01506 Migut.L01351 Migut.H00865 Migut.J00255 Migut.I00364 Migut.G01252
Migut.J01751 Migut.H02441 Migut.N02366 Migut.K01202 Migut.D01657 Migut.F00177 Migut.H00589 Migut.H02009 Migut.I00310 Migut.H00528 Migut.F00375 Migut.D00444 Migut.J00049 Migut.N00315 Migut.K00490 Migut.G00577 Migut.K01241 Migut.I00065 Migut.L00758 Migut.M00327 Migut.F00718 Migut.F01680 Migut.O00748 Migut.E01220 Migut.O00394
Migut.D01607 Migut.E01779 Migut.K00195 Migut.N02489 Migut.F00810 Migut.K00852 Migut.D00005 Migut.H02448 Migut.A01202 Migut.K01514 Migut.E01615 Migut.G00770 Migut.B00397 Migut.B01030 Migut.L00084 Migut.I01029 Migut.M00674 Migut.A01147 Migut.N02913 Migut.K00649 Migut.H01756 Migut.J01864 Migut.H02262 Migut.N00892 Migut.N01340
Migut.N02454 Migut.K00805 Migut.D01862 Migut.N00079 Migut.A00274 Migut.O00283 Migut.L00176 Migut.C01409 Migut.M01200 Migut.M00490 Migut.A00757 Migut.H00312 Migut.N00830 Migut.G01183 Migut.N02878 Migut.G01025 Migut.I00408 Migut.H00393 Migut.L01800 Migut.K00824 Migut.G01062 Migut.N02343 Migut.M01777 Migut.K00804 Migut.K00443
Migut.K00823 Migut.D00719 Migut.L00450 Migut.N01434 Migut.G00758 Migut.E01578 Migut.F01148 Migut.G00561 Migut.L00674 Migut.G00919 Migut.A01050 Migut.M01720 Migut.J01271 Migut.G00936 Migut.G01135 Migut.G01043 Migut.B00445 Migut.E01153 Migut.J00180 Migut.F00774 Migut.J00140 Migut.K01148 Migut.H00469 Migut.F01848 Migut.H00257
Migut.A00288 Migut.E00652 Migut.H00949 Migut.F00984 Migut.O00698 Migut.N02002 Migut.C00127 Migut.C00974 Migut.A00472 Migut.K01220 Migut.G00683 Migut.B00763 Migut.N03052 Migut.H01462 Migut.G00037 Migut.O00494 Migut.B01688 Migut.C00244 Migut.N02624 Migut.L01831 Migut.G01257 Migut.K01491 Migut.G00201 Migut.F01056 Migut.K00767
Migut.E00512 Migut.J00546 Migut.K00570 Migut.E01724 Migut.G00029 Migut.A01170 Migut.C00105 Migut.H02491 Migut.B00290 Migut.F01803 Migut.N00778 Migut.E00293 Migut.K01210 Migut.N03279 Migut.O00239 Migut.H02199 Migut.H01571 Migut.H01811 Migut.O00631 Migut.E01017 Migut.N01855 Migut.B00382 Migut.L00647 Migut.I00772 Migut.D00350
Migut.N00864 Migut.E00156 Migut.F01459 Migut.M00514 Migut.N00305 Migut.B00595 Migut.O00426 Migut.C00076 Migut.H02229 Migut.M01106 Migut.K00782 Migut.O00545 Migut.B01259 Migut.A01217 Migut.H00614 Migut.F01806 Migut.E00278 Migut.C01070 Migut.I00888 Migut.A00529 Migut.N02964 Migut.G00482 Migut.C00665 Migut.F00577 Migut.O00818
Migut.M01659 Migut.A00077 Migut.H01218 Migut.B00641 Migut.N01320 Migut.G01223 Migut.N00359 Migut.G00631 Migut.M01652 Migut.F01393 Migut.E01013 Migut.H01843 Migut.F01125 Migut.N02021 Migut.H00900 Migut.M00065 Migut.L00762 Migut.F01551 Migut.G01035 Migut.H01194 Migut.D00202 Migut.F02108 Migut.N02630 Migut.M00539 Migut.K01028
Migut.J00612 Migut.E00343 Migut.O00764 Migut.G00575 Migut.M00544 Migut.N02851 Migut.J01536 Migut.L01391 Migut.B01246 Migut.M00181 Migut.M00347 Migut.E00913 Migut.N00741 Migut.H02279 Migut.C00130 Migut.D01134 Migut.H00645 Migut.N00019 Migut.D01684 Migut.E00871 Migut.B01263 Migut.N00012 Migut.F00885 Migut.E01725 Migut.D00896
Migut.B00961 Migut.C00255 Migut.A00115 Migut.D00603 Migut.O00649 Migut.D02416 Migut.L02014 Migut.N02310 Migut.D01837 Migut.A00047 Migut.M00676 Migut.F00927 Migut.K00978 Migut.A01166 Migut.N01568 Migut.D01773 Migut.D01127 Migut.M01109 Migut.J00581 Migut.N01804 Migut.I01172 Migut.G00605 Migut.N02165 Migut.H00568 Migut.I00780
Migut.B00783 Migut.H01658 Migut.K00760 Migut.M00569 Migut.D00181 Migut.D02206 Migut.A00568 Migut.E01300 Migut.B01452 Migut.F01165 Migut.L00614 Migut.B01339 Migut.L00106 Migut.N01334 Migut.J00879 Migut.K00592 Migut.C01119 Migut.H02192 Migut.H02298 Migut.N02287 Migut.N00459 Migut.J01128 Migut.B01782 Migut.H01713 Migut.J01459
Migut.B00943 Migut.F00416 Migut.J00887 Migut.K00342 Migut.H00048 Migut.G00400 Migut.C01317 Migut.J00576 Migut.O00499 Migut.E01239 Migut.L00704 Migut.H00115 Migut.J01733 Migut.C00635 Migut.J01842 Migut.N00744 Migut.N03204 Migut.O00296 Migut.N02708 Migut.D00283 Migut.L01402 Migut.E00042 Migut.H00712 Migut.L01649 Migut.N00993
Migut.D00599 Migut.E00291 Migut.N00535 Migut.B00429 Migut.F01399 Migut.E00397 Migut.C00514 Migut.L01203 Migut.D01952 Migut.D01770 Migut.N01753 Migut.F00800 Migut.E01826 Migut.J00934 Migut.C00110 Migut.F00902 Migut.H02402 Migut.C00721 Migut.F00213 Migut.B01011 Migut.H01567 Migut.D01814 Migut.F01286 Migut.I00737 Migut.E01523
Migut.D02291 Migut.F00935 Migut.O00228 Migut.K01492 Migut.L01008 Migut.D01001 Migut.C00680 Migut.G01286 Migut.M00911 Migut.K00998 Migut.E00669 Migut.H01412 Migut.A01141 Migut.K00650 Migut.F01110 Migut.G01300 Migut.D01960 Migut.J00502 Migut.L01541 Migut.K00238 Migut.M01946 Migut.F01465 Migut.A00514 Migut.I01177 Migut.J00859
Migut.E00635 Migut.A00474 Migut.H01551 Migut.N01083 Migut.H02496 Migut.E01012 Migut.H01153 Migut.B00108 Migut.G00573 Migut.G00440 Migut.K00845 Migut.L01652 Migut.B01105 Migut.N03031 Migut.E01139 Migut.E01091 Migut.I00692 Migut.F01083 Migut.N01395 Migut.E00651 Migut.N01750 Migut.H01341 Migut.M00853 Migut.J00137 Migut.J00253
Migut.F00525 Migut.L00584 Migut.G00942 Migut.L01869 Migut.H01709 Migut.N02411 Migut.H01104 Migut.L01022 Migut.H01463 Migut.J00991 Migut.N02573 Migut.H02394 Migut.C00101 Migut.B01776 Migut.D01652 Migut.F01062 Migut.J01131 Migut.J01227 Migut.I01192 Migut.N01212 Migut.N03285 Migut.B01264 Migut.E00905 Migut.M00417 Migut.F00871
Migut.C00809 Migut.L00169 Migut.O00399 Migut.F00796 Migut.B00057 Migut.A00602 Migut.B00113 Migut.N01027 Migut.A00937 Migut.A00518 Migut.J01811 Migut.G01297 Migut.O00868 Migut.A01090 Migut.N01555 Migut.J00379 Migut.C00729 Migut.I00903 Migut.F00791 Migut.C00128 Migut.J00423 Migut.M01315 Migut.F00278 Migut.L00288 Migut.N00229
Migut.E00109 Migut.K00859 Migut.B00468 Migut.E00378 Migut.I00079 Migut.H00391 Migut.I00037 Migut.M00830 Migut.M00362 Migut.G00157 Migut.M01806 Migut.H00760 Migut.H02010 Migut.H02068 Migut.E01019 Migut.A00849 Migut.M00792 Migut.O00274 Migut.E00411 Migut.E00537 Migut.D02471 Migut.E00964 Migut.E01618 Migut.J00217 Migut.L00089
Migut.F00630 Migut.D01148 Migut.A00794 Migut.C00695 Migut.M00295 Migut.L00963 Migut.J01072 Migut.N02836 Migut.G00273 Migut.C01055 Migut.L00519 Migut.N02638 Migut.H00162 Migut.C01202 Migut.J00826 Migut.E00124 Migut.D00881 Migut.O00671 Migut.A00273 Migut.M00786 Migut.G01294 Migut.H00714 Migut.G00488 Migut.K01330 Migut.O00286
Migut.L01576 Migut.G01243 Migut.D00764 Migut.H00690 Migut.M00973 Migut.L00208 Migut.I00308 Migut.J01704 Migut.N03323 Migut.N02349 Migut.L01417 Migut.J01493 Migut.B01760 Migut.F01555 Migut.H01071 Migut.B01242 Migut.N01644 Migut.H02031 Migut.F00797 Migut.D01153 Migut.N02973 Migut.O00294 Migut.I00817 Migut.G00302 Migut.B01049
Migut.C00286 Migut.B01359 Migut.J00999 Migut.A00966 Migut.N02329 Migut.H01697 Migut.C00802 Migut.H00295 Migut.A00545 Migut.O00627 Migut.L01059 Migut.B00649 Migut.H01994 Migut.H01173 Migut.N02808 Migut.E00573 Migut.J01753 Migut.H00757 Migut.B01624 Migut.N02060 Migut.B01096 Migut.C00997 Migut.K01177 Migut.D02365 Migut.E00552
Migut.F00798 Migut.N01195 Migut.D02160 Migut.C00427 Migut.G00412 Migut.G01065 Migut.L00152 Migut.N01470 Migut.N03120 Migut.H01253 Migut.C00186 Migut.J01020 Migut.M01721 Migut.G00728 Migut.J01432 Migut.L01101 Migut.K00082 Migut.D00673 Migut.C00657 Migut.G00044 Migut.J00027 Migut.E01356 Migut.A01222 Migut.J01308 Migut.K01477
Migut.H01043 Migut.N02829 Migut.H00544 Migut.M01787 Migut.J01734 Migut.N00284 Migut.A01146 Migut.E01073 Migut.D01227 Migut.H00611 Migut.D02557 Migut.N00690 Migut.E01021 Migut.F01580 Migut.N01106 Migut.J00896 Migut.F02033 Migut.C00253 Migut.B00910 Migut.H01587 Migut.M01455 Migut.H00315 Migut.K00948 Migut.L01828 Migut.D00901
Migut.F00336 Migut.B00307 Migut.L00069 Migut.I00032 Migut.D00439 Migut.M00900 Migut.F01496 Migut.N00424 Migut.F00926 Migut.A01001 Migut.L00295 Migut.F01383 Migut.N02758 Migut.G00876 Migut.H00368 Migut.K01082 Migut.N00462 Migut.F01847 Migut.K00462 Migut.J00717 Migut.H01385 Migut.D00313 Migut.O00328 Migut.F01903 Migut.N00642
Migut.H01969 Migut.A00101 Migut.C01095 Migut.A00780 Migut.J01080 Migut.E00697 Migut.F01793 Migut.H01483 Migut.H02134 Migut.M02016 Migut.N02439 Migut.K00421 Migut.I00319 Migut.C00579 Migut.B00847 Migut.L01005 Migut.J01384 Migut.B01419 Migut.C00447 Migut.G01150 Migut.N02448 Migut.O00744 Migut.J00756 Migut.B00526 Migut.D01759
Migut.B01466 Migut.M00329 Migut.N00909 Migut.J01246 Migut.J00561 Migut.F01872 Migut.B00078 Migut.N01497 Migut.N01351 Migut.A01079 Migut.C00129 Migut.G01000 Migut.G00999 Migut.B01121 Migut.L00475 Migut.F02121 Migut.F00377 Migut.C00259 Migut.H01698 Migut.D01111 Migut.H01113 Migut.F00284 Migut.L00843 Migut.J01713 Migut.D01589
Migut.K00911 Migut.D01028 Migut.K00806 Migut.H00575 Migut.D00662 Migut.K01111 Migut.O00636 Migut.D00616 Migut.L00230 Migut.C01160 Migut.E00705 Migut.I00918 Migut.D01737 Migut.M01123 Migut.I00320 Migut.M01689 Migut.D01294 Migut.E00977 Migut.A00475 Migut.D01184 Migut.J00966 Migut.B01641 Migut.H01829 Migut.N01477 Migut.N02265
Migut.D01552 Migut.H01101 Migut.L00803 Migut.G00895 Migut.J00358 Migut.C00500 Migut.K01513 Migut.E01251 Migut.K00394 Migut.F00843 Migut.B01293 Migut.F01622 Migut.F01921 Migut.D02192 Migut.B00449 Migut.N02660 Migut.E00243 Migut.O00201 Migut.F01194 Migut.D02121 Migut.L00276 Migut.H01354 Migut.N02670 Migut.N01778 Migut.D02055
Migut.E01723 Migut.A00442 Migut.G00455 Migut.M00832 Migut.H01004 Migut.O00949 Migut.O00344 Migut.C00675 Migut.M00199 Migut.M01746 Migut.M01967 Migut.F00067 Migut.O00805 Migut.M00135 Migut.B00879 Migut.A01136 Migut.H02202 Migut.F00405 Migut.E01404 Migut.K01179 Migut.C00254 Migut.L01429 Migut.M00613 Migut.F01149 Migut.F00952
Migut.B00659 Migut.N03244 Migut.K00258 Migut.F00364 Migut.M00552 Migut.M00756 Migut.N03272 Migut.F00462 Migut.B00592 Migut.A00462 Migut.M00344 Migut.D00406 Migut.B01855 Migut.I01165 Migut.K00574 Migut.C00982 Migut.I00784 Migut.G00520 Migut.M00291 Migut.D01261 Migut.H01261 Migut.I01079 Migut.I00456 Migut.N01146 Migut.D01188
Migut.J01307 Migut.O00538 Migut.N01455 Migut.H01484 Migut.H00216 Migut.J00026 Migut.F00568 Migut.B01107 Migut.J01270 Migut.N00122 Migut.O00163 Migut.L01237 Migut.K00614 Migut.K00822 Migut.M00137 Migut.M00355 Migut.N00123 Migut.J00620 Migut.G00888 Migut.B00381 Migut.A00455 Migut.N02952 Migut.M01474 Migut.O00451 Migut.D01891
Migut.J01841 Migut.C01351 Migut.G00342 Migut.G00472 Migut.I01198 Migut.L00075 Migut.L01397 Migut.M01775 Migut.C00104 Migut.E00864 Migut.I01039 Migut.B00095 Migut.D02263 Migut.A00436 Migut.B00268 Migut.A01214 Migut.M01469 Migut.B00556 Migut.I01147 Migut.G00517 Migut.N00679 Migut.F02017 Migut.F00839 Migut.C00532 Migut.I00597
Migut.J00085 Migut.O00960 Migut.L00463 Migut.D01565 Migut.C00152 Migut.D00784 Migut.M00217 Migut.M01684 Migut.J00268 Migut.M01715 Migut.C00165 Migut.H02403 Migut.C00256 Migut.I01142 Migut.J00198 Migut.D00478 Migut.O00804 Migut.K00378 Migut.H00055 Migut.N02252 Migut.H00650 Migut.B00437 Migut.J00971 Migut.B00482 Migut.B00049
Migut.J01785 Migut.J00642 Migut.M00485 Migut.K00387 Migut.O00959 Migut.L00477 Migut.H02528 Migut.B01098 Migut.D00927 Migut.O00932 Migut.D01305 Migut.E00615 Migut.M00721 Migut.C00243 Migut.O00242 Migut.M01127 Migut.H00539 Migut.G01002 Migut.B00516 Migut.D00129 Migut.M01594 Migut.H02370 Migut.C00106 Migut.H01549 Migut.H01457
Migut.D00049 Migut.L00260 Migut.K01474 Migut.N02052 Migut.F00550 Migut.N01105 Migut.I00296 Migut.N00630 Migut.B01698 Migut.A00541 Migut.G00905 Migut.O00793 Migut.A01230 Migut.B00529 Migut.H01090 Migut.E01086 Migut.O00437 Migut.B00139 Migut.A00799 Migut.D00987 Migut.F01530 Migut.A00227 Migut.A00775 Migut.L00392 Migut.H00395
Migut.L00007 Migut.I00286 Migut.C00648 Migut.D01926 Migut.O00510 Migut.I00556 Migut.F00487 Migut.K00844 Migut.J00421 Migut.N01035 Migut.L01304 Migut.A00598 Migut.K01093 Migut.F00479 Migut.J00881 Migut.N00823 Migut.F01296 Migut.O00611 Migut.H00563 Migut.C00851 Migut.J00169 Migut.O00855 Migut.N00957 Migut.B01695 Migut.I00937
Migut.E01569 Migut.L00732 Migut.C00249 Migut.B00347 Migut.J01496 Migut.E01590 Migut.H02550 Migut.N03073 Migut.N00609 Migut.L00699 Migut.D00689 Migut.B00584 Migut.H00464 Migut.K00751 Migut.K00940 Migut.F02064 Migut.E00934 Migut.N00396 Migut.D01795 Migut.L00489 Migut.O00301 Migut.A00385 Migut.M00532 Migut.A00651 Migut.A01177
Migut.M00484 Migut.M00508 Migut.N02680 Migut.N01667 Migut.D02432 Migut.O00770 Migut.N03314 Migut.H02413 Migut.H01244 Migut.D02540 Migut.A00603 Migut.F01922 Migut.G01250 Migut.K01471 Migut.L01580 Migut.H01718 Migut.E01283 Migut.A00433 Migut.K00237 Migut.N00551 Migut.O00250 Migut.H01645 Migut.H00715 Migut.N00699 Migut.N00370
Migut.M00310 Migut.F00463 Migut.D02054 Migut.J01379 Migut.N01696 Migut.D00787 Migut.G00739 Migut.D00096 Migut.M01098 Migut.I00661 Migut.O00572 Migut.D00465 Migut.D02266 Migut.O00540 Migut.C00122 Migut.L00223 Migut.M00700 Migut.H02107 Migut.L01334 Migut.F01807 Migut.D01749 Migut.C01047 Migut.L00192 Migut.A00997 Migut.E01469
Migut.K00496 Migut.N01978 Migut.I00642 Migut.H02553 Migut.C00117 Migut.N00167 Migut.O00690 Migut.N02232 Migut.F02010 Migut.N00604 Migut.F01258 Migut.H00602 Migut.A01216 Migut.K00774 Migut.N01095 Migut.C01100 Migut.M01071 Migut.D00048 Migut.F00941 Migut.A00283 Migut.N02395 Migut.E00518 Migut.B01190 Migut.N02820 Migut.K01414
Migut.N00531 Migut.O00673 Migut.A00604 Migut.E00899 Migut.H00745 Migut.D00853 Migut.J01179 Migut.D00986 Migut.A00601 Migut.J01175 Migut.A00359 Migut.A00153 Migut.H00008 Migut.E01741 Migut.I00606 Migut.H02556 Migut.N00733 Migut.B01018 Migut.N01234 Migut.H01157 Migut.M01130 Migut.J00952 Migut.C00118 Migut.G00587 Migut.E01670
Migut.F01018 Migut.I00529 Migut.N01532 Migut.A00633 Migut.N00841 Migut.H00163 Migut.N01929 Migut.C01156 Migut.H01789 Migut.J00597 Migut.J01256 Migut.F00120 Migut.N00381 Migut.N00155 Migut.J00147 Migut.B00125 Migut.D02176 Migut.L01755 Migut.O00218 Migut.N03327 Migut.H02527 Migut.K01021 Migut.C00363 Migut.G00426 Migut.E00519
Migut.O00619 Migut.D00124 Migut.K00582 Migut.K00584 Migut.A01183 Migut.D00294 Migut.N03049 Migut.G00524 Migut.C00102 Migut.L01020 Migut.N02453 Migut.H00520 Migut.L00850 Migut.L00922 Migut.H01291 Migut.L01271 Migut.L00177 Migut.K01084 Migut.F00146 Migut.H02064 Migut.E00623 Migut.F01140 Migut.N00311 Migut.L00550 Migut.F01162
Migut.N02651 Migut.F01421 Migut.A01006 Migut.A00358 Migut.L01550 Migut.C00661 Migut.E00733 Migut.C00309 Migut.A00985 Migut.H01703 Migut.F00453 Migut.N02227 Migut.O00654 Migut.E00704 Migut.G01109 Migut.G01154 Migut.N03131 Migut.D00595 Migut.J01290 Migut.D01241 Migut.N01488 Migut.F02076 Migut.N00780 Migut.B01651 Migut.F00814
Migut.K00458 Migut.G00887 Migut.B01788 Migut.H01971 Migut.E01647 Migut.B00183 Migut.E00006 Migut.H02153 Migut.C00550 Migut.J00148 Migut.C00247 Migut.I00530 Migut.D00750 Migut.N00714 Migut.G00550 Migut.J00414 Migut.N02407 Migut.J00062 Migut.M01476 Migut.F01453 Migut.D02110 Migut.A00212 Migut.O00680 Migut.G00519 Migut.C00041
Migut.J00374 Migut.H00287 Migut.B01773 Migut.D00182 Migut.B01127 Migut.G00479 Migut.M00256 Migut.G00138 Migut.H02530 Migut.B00017 Migut.N02544 Migut.H00336 Migut.A00189 Migut.I01208 Migut.L00194 Migut.G01295 Migut.A01025 Migut.M00005 Migut.N01137 Migut.C00300 Migut.A00258 Migut.D00316 Migut.B01289 Migut.I00291 Migut.K00448
Migut.H00671 Migut.N00586 Migut.G00580 Migut.N00515 Migut.C00490 Migut.C00717 Migut.F02040 Migut.O00273 Migut.A00516 Migut.E00199 Migut.B00085 Migut.N01596 Migut.N02215 Migut.C01234 Migut.K01407 Migut.J01373 Migut.I00940 Migut.N00242 Migut.H00140 Migut.N00179 Migut.D00576 Migut.L01927 Migut.K01374 Migut.A00341 Migut.H02336
Migut.B00188 Migut.C00115 Migut.J00540 Migut.C00296 Migut.H01134 Migut.F02041 Migut.N00350 Migut.M01390 Migut.L00871 Migut.L01726 Migut.D00377 Migut.C00107 Migut.G01038 Migut.F00005 Migut.K00125 Migut.N02396 Migut.F01001 Migut.B01816 Migut.A01233 Migut.H01161 Migut.M00468 Migut.A01185 Migut.N00903 Migut.D01836 Migut.D01638
Migut.F00938 Migut.E00640 Migut.D00968 Migut.O00701 Migut.D01771 Migut.E01619 Migut.J01550 Migut.D02582 Migut.G01263 Migut.F00013 Migut.C00636 Migut.N01246 Migut.N03083 Migut.F01175 Migut.E00069 Migut.N00772 Migut.N01077 Migut.H00824 Migut.N02844 Migut.A00266 Migut.C00044 Migut.F00374 Migut.K00591 Migut.E01334 Migut.D02163
Migut.L01663 Migut.G00975 Migut.N02032 Migut.D01532 Migut.M00221 Migut.B00945 Migut.F00978 Migut.M01358 Migut.M00821 Migut.J00045 Migut.H01781 Migut.C00733 Migut.D01545 Migut.C00913 Migut.M01281 Migut.H00936 Migut.F01304 Migut.L00180 Migut.N01713 Migut.C00099 Migut.H00224 Migut.A00820 Migut.L01881 Migut.I00336 Migut.O00512
Migut.N03035 Migut.N02053 Migut.G00161 Migut.K01410 Migut.N01140 Migut.H01011 Migut.K00879

Regulon: Migut.M01116 targets
